A KEGG organism pathway
Organism: Ruminococcus bicirculans (ex Wegman et al. 2014) (Prokaryotes > Bacteria > Clostridia > Ruminococcus)
Derived from the reference map by orthology, which does not show that the pathway is active here.
Only part of this genome's gene assignments is listed here.

Reactions:
* Malonyl-CoA + Acyl-carrier protein => Malonyl-[acyl-carrier protein]. Malonyl-CoA + Acyl-carrier protein <=> CoA + Malonyl-[acyl-carrier protein] (R01626, EC 2.3.1.39). Catalysed by [acyl-carrier-protein] S-malonyltransferase: fabD (RBI_I01753).
* Apo-[acyl-carrier protein] => Acyl-carrier protein. CoA + Apo-[acyl-carrier protein] <=> Adenosine 3',5'-bisphosphate + Acyl-carrier protein (R01625, EC 2.7.8.7). Catalysed by holo-[acyl-carrier protein] synthase: acpS (RBI_II00332).

This pathway is Mycolic acid biosynthesis - Ruminococcus bicirculans (ex Wegman et al. 2014).
KEGG pathway rus00074
Class: Metabolism > Lipid metabolism
